One subsystem of EMBL GEMs Pontibacillus halophilus JSM 076056 DSM 19796, a genome-scale metabolic model of Pontibacillus halophilus JSM 076056 DSM 19796: 78 reactions and 91 genes.
The model file names no subsystems; reactions are grouped by the subsystem or pathway that their identifiers have in BiGG, VMH, KEGG or MetaCyc, so a group may be only a fragment of its pathway.

- H+ [extracellular space] + 2-Phosphoglycolate [extracellular space] <-> 2-Phosphoglycolate [cytosol] + H+ [cytosol]. 2 Phosphoglycolate transport inout via proton symport, no gene assigned.
- L Arabinitol [extracellular space] <-> L Arabinitol [cytosol]. L arabinitol transport via passive diffusion, no gene assigned.
- Adenosine [extracellular space] + H+ [extracellular space] -> Adenosine [cytosol] + H+ [cytosol]. Adenosine transport in via proton symport, encoded by WP_026801158.1 or WP_081658199.1.
- ATP [cytosol] + H2O [cytosol] + L-Arabinose [extracellular space] -> ADP [cytosol] + L-Arabinose [cytosol] + H+ [cytosol] + Phosphate [cytosol]. L-arabinose transport via ABC system (EC 3.6.3.17), encoded by WP_026798913.1 or (WP_026798912.1 and WP_026798913.1 and WP_026800120.1).
- L-Aspartate [extracellular space] + H+ [extracellular space] <-> L-Aspartate [cytosol] + H+ [cytosol]. L aspartate reversible transport via proton symport, encoded by WP_026800594.1.
- ATP [cytosol] + H2O [cytosol] + Butanesulfonate [extracellular space] -> ADP [cytosol] + H+ [cytosol] + Phosphate [cytosol] + Butanesulfonate [cytosol]. Butanesulfonate transport via ABC system, no gene assigned.
- ATP [cytosol] + Calcium [cytosol] + H2O [cytosol] -> ADP [cytosol] + H+ [cytosol] + Phosphate [cytosol] + Calcium [extracellular space]. Calcium efflux  via ABC system (EC 3.6.3, 3.6.3.8), encoded by WP_036769300.1.
- ATP [cytosol] + Cadmium [cytosol] + H2O [cytosol] -> ADP [cytosol] + H+ [cytosol] + Phosphate [cytosol] + Cadmium [extracellular space]. Cadmium transport out via ABC system (EC 3.6.3.46), encoded by WP_026800065.1 or WP_081658274.1.
- Cadmium [cytosol] + H+ [extracellular space] + Potassium [extracellular space] -> H+ [cytosol] + Potassium [cytosol] + Cadmium [extracellular space]. Cadminum transport out via antiport, encoded by WP_026801788.1.
- ATP [cytosol] + H2O [cytosol] + Choline [extracellular space] -> ADP [cytosol] + Choline [cytosol] + H+ [cytosol] + Phosphate [cytosol]. Choline transport via ABC system, encoded by WP_026799286.1 and WP_026799287.1.
- H+ [cytosol] + 2 Chloride [extracellular space] <-> 2 Chloride [cytosol] + H+ [extracellular space]. Chloride transport via proton antiport (2:1) (periplasm), no gene assigned.
- ATP [cytosol] + H2O [cytosol] + Co2+ [extracellular space] -> ADP [cytosol] + Co2+ [cytosol] + H+ [cytosol] + Phosphate [cytosol]. Cobalt transport via ABC system, encoded by WP_026801480.1 and WP_026801481.1 and WP_026801482.1.
- ATP [cytosol] + H2O [cytosol] + L-Carnitine [extracellular space] -> ADP [cytosol] + L-Carnitine [cytosol] + H+ [cytosol] + Phosphate [cytosol]. L-carnitine transport via ABC system, encoded by WP_026799286.1 and WP_026799287.1.
- ATP [cytosol] + Cu2+ [cytosol] + H2O [cytosol] -> ADP [cytosol] + H+ [cytosol] + Phosphate [cytosol] + Cu2+ [extracellular space]. Copper export via ATPase (EC 3.6.3.4), encoded by WP_026799905.1.
- Cytidine [extracellular space] + H+ [extracellular space] -> Cytidine [cytosol] + H+ [cytosol]. Cytidine transport in via proton symport, encoded by WP_026799457.1 or WP_026801158.1 or WP_081658199.1.
- H+ [extracellular space] + Diacetyl [cytosol] -> H+ [cytosol] + Diacetyl [extracellular space]. Diacetyl transport out via proton antiport, no gene assigned.
- D-Alanine [extracellular space] + H+ [extracellular space] <-> D-Alanine [cytosol] + H+ [cytosol]. D-alanine transport via proton symport, encoded by WP_026799119.1 or WP_026800068.1 or WP_026800082.1.
- H+ [extracellular space] + Dextrin [extracellular space] -> H+ [cytosol] + Dextrin [cytosol]. Dextrin transport in via proton symport, no gene assigned.
- ATP [cytosol] + H2O [cytosol] + Cys-Gly [extracellular space] -> ADP [cytosol] + Cys-Gly [cytosol] + H+ [cytosol] + Phosphate [cytosol]. Dipeptide transport via ABC system  cgly, encoded by WP_026800194.1 and WP_026800536.1 and WP_026800537.1 and WP_026800538.1.
- H+ [extracellular space] + D-Serine [extracellular space] <-> H+ [cytosol] + D-Serine [cytosol]. D-serine transport via proton symport, encoded by WP_026800068.1.
- ATP [cytosol] + H2O [cytosol] + Fe2+ [extracellular space] -> ADP [cytosol] + Fe2+ [cytosol] + H+ [cytosol] + Phosphate [cytosol]. Iron (II) transport via ABC system, encoded by WP_026799220.1 or WP_026802071.1.
- ATP [cytosol] + H2O [cytosol] + Fe3+ [extracellular space] -> ADP [cytosol] + Fe3+ [cytosol] + H+ [cytosol] + Phosphate [cytosol]. Iron (III) transport via ABC system (EC 3.6.3.30), no gene assigned.
- Formate [extracellular space] + H+ [extracellular space] -> Formate [cytosol] + H+ [cytosol]. Formate transport in via proton symport, encoded by WP_026800825.1.
- Phosphoenolpyruvate [cytosol] + D-Fructose [extracellular space] -> D-Fructose 1-phosphate [cytosol] + Pyruvate [cytosol]. D-fructose transport via PEP:Pyr PTS, encoded by WP_026799948.1 or (WP_026799948.1 and WP_026799949.1 and WP_026799950.1).
- Fumarate [extracellular space] + H+ [extracellular space] <-> Fumarate [cytosol] + H+ [cytosol]. Fumarate reversible transport via symport, encoded by WP_026800594.1.
- D-Gluconate [extracellular space] + H+ [extracellular space] <-> D-Gluconate [cytosol] + H+ [cytosol]. D-gluconate transport via proton symport, reversible, no gene assigned.
- Phosphoenolpyruvate [cytosol] + D-Glucose [extracellular space] -> D-Glucose 6-phosphate [cytosol] + Pyruvate [cytosol]. D-glucose transport via PEP:Pyr PTS, encoded by WP_026798843.1 and WP_026799949.1 and WP_026799950.1.
- ATP [cytosol] + H2O [cytosol] + L-Glutamine [extracellular space] -> ADP [cytosol] + L-Glutamine [cytosol] + H+ [cytosol] + Phosphate [cytosol]. L-glutamine transport via ABC system (EC 3.6.3.21), encoded by WP_026800786.1 and WP_026800788.1 and WP_051239905.1.
- ATP [cytosol] + H2O [cytosol] + L-Glutamate [extracellular space] -> ADP [cytosol] + L-Glutamate [cytosol] + H+ [cytosol] + Phosphate [cytosol]. L-glutamate transport via ABC system (EC 3.6.3.21), encoded by WP_026802026.1 and WP_026802027.1.
- L-Glutamate [extracellular space] + H+ [extracellular space] <-> L-Glutamate [cytosol] + H+ [cytosol]. L glutamate transport via proton symport  reversible, encoded by WP_026800034.1 or WP_026800594.1.
- L-Glutamate [extracellular space] + Sodium [extracellular space] -> L-Glutamate [cytosol] + Sodium [cytosol]. Na+/glutamate symport, encoded by WP_026800034.1.
- ATP [cytosol] + H2O [cytosol] + Glycine betaine [extracellular space] -> ADP [cytosol] + Glycine betaine [cytosol] + H+ [cytosol] + Phosphate [cytosol]. Glycine betaine transport via ABC system, encoded by (WP_026799286.1 and WP_026799287.1) or (WP_026800279.1 and WP_026800280.1 and WP_026800281.1).
- Glycine betaine [extracellular space] + H+ [extracellular space] <-> Glycine betaine [cytosol] + H+ [cytosol]. Glycine betaine transport via proton symport, reversible, encoded by WP_026799151.1 or WP_026800801.1 or WP_036768879.1.
- ATP [cytosol] + H2O [cytosol] + Glycerol 3-phosphate [extracellular space] -> ADP [cytosol] + Glycerol 3-phosphate [cytosol] + H+ [cytosol] + Phosphate [cytosol]. Sn-Glycerol 3-phosphate transport via ABC system (EC 3.6.3.20), encoded by WP_026800170.1 and WP_026800172.1 and WP_026800301.1 and WP_051239779.1.
- H+ [periplasm] + Hexadecanoate (n-C16:0) [periplasm] -> H+ [cytosol] + Hexadecanoate (n-C16:0) [cytosol]. Hexadecanoate transport via proton symport, encoded by WP_026799019.1.
- ATP [cytosol] + H2O [cytosol] + Hexanesulfonate [extracellular space] -> ADP [cytosol] + H+ [cytosol] + Phosphate [cytosol] + Hexanesulfonate [cytosol]. Hexanesulfonate transport via ABC system, no gene assigned.
- H+ [extracellular space] + 4-Hydroxyphenylacetate [extracellular space] <-> H+ [cytosol] + 4-Hydroxyphenylacetate [cytosol]. Ydroxyphenylacetate transport in via proton symporter, no gene assigned.
- H+ [extracellular space] + L-Isoleucine [extracellular space] <-> H+ [cytosol] + L-Isoleucine [cytosol]. L isoleucine reversible transport via proton symport, encoded by WP_036768780.1.
- H+ [extracellular space] + Myo-Inositol [extracellular space] <-> H+ [cytosol] + Myo-Inositol [cytosol]. Inositol transport in via proton symport, no gene assigned.
- Potassium [extracellular space] -> Potassium [cytosol]. Potassium transport via uniport (facilitated diffusion), encoded by WP_026801391.1.
- Phosphoenolpyruvate [cytosol] + Lactose [extracellular space] -> Pyruvate [cytosol] + Lactose-6-phosphate [cytosol]. Lactose transport via PEP:Pyr PTS, no gene assigned.
- H+ [extracellular space] + L-Leucine [extracellular space] <-> H+ [cytosol] + L-Leucine [cytosol]. L leucine reversible transport via proton symport, encoded by WP_036768780.1.
- L-Lactate [cytosol] + Sodium [cytosol] + 2 H+ [extracellular space] + L-Malate [extracellular space] -> 2 H+ [cytosol] + L-Malate [cytosol] + L-Lactate [extracellular space] + Sodium [extracellular space]. Malate HNa lactate antiporter, encoded by WP_026800080.1.
- H+ [extracellular space] + L-Malate [extracellular space] <-> H+ [cytosol] + L-Malate [cytosol]. L malate reversible transport via proton symport, encoded by WP_026800594.1.
- ATP [cytosol] + H2O [cytosol] + Maltose [extracellular space] -> ADP [cytosol] + H+ [cytosol] + Maltose [cytosol] + Phosphate [cytosol]. Maltose transport via ABC system (EC 3.6.3.19), encoded by (WP_026800233.1 and WP_026800234.1 and WP_026800235.1) or (WP_026800978.1 and WP_026800979.1 and WP_026800980.1) or (WP_026800170.1 and WP_026800172.1 and WP_026800301.1 and WP_051239779.1).
- ATP [cytosol] + H2O [cytosol] + Maltoheptaose [extracellular space] -> ADP [cytosol] + H+ [cytosol] + Maltoheptaose [cytosol] + Phosphate [cytosol]. MALTHPabc, no gene assigned.
- Phosphoenolpyruvate [cytosol] + Maltose [extracellular space] -> Maltose 6'-phosphate [cytosol] + Pyruvate [cytosol]. Maltose transport via PEP:Pyr PTS, no gene assigned.
- ATP [cytosol] + H2O [cytosol] + L-Methionine [extracellular space] -> ADP [cytosol] + H+ [cytosol] + L-Methionine [cytosol] + Phosphate [cytosol]. L-methionine transport via ABC system, encoded by (WP_026800164.1 and WP_026800166.1 and WP_026800167.1) or (WP_026800165.1 and WP_026800166.1 and WP_026800167.1).
- ATP [cytosol] + H2O [cytosol] + L Methionine S oxide [extracellular space] -> ADP [cytosol] + H+ [cytosol] + Phosphate [cytosol] + L Methionine S oxide [cytosol]. L methionine S oxide transport via ABC system, encoded by WP_026800165.1 and WP_026800166.1 and WP_026800167.1.
- Magnesium [extracellular space] -> Magnesium [cytosol]. Magnesium transport in/out via permease (no H+), encoded by WP_026800176.1 or WP_026800668.1.
- ATP [cytosol] + H2O [cytosol] + Mn2+ [extracellular space] -> ADP [cytosol] + H+ [cytosol] + Mn2+ [cytosol] + Phosphate [cytosol]. Manganese transport via ABC system (EC 3.6.3.35), encoded by WP_026800989.1 or (WP_026799909.1 and WP_026799910.1).
- ATP [cytosol] + H2O [cytosol] + Molybdate [extracellular space] -> ADP [cytosol] + H+ [cytosol] + Molybdate [cytosol] + Phosphate [cytosol]. Molybdate transport via ABC system (EC 3.6.3.29), no gene assigned.
- Sodium [cytosol] + 2 H+ [extracellular space] -> 2 H+ [cytosol] + Sodium [extracellular space]. Sodium proton antiporter (H:NA is 2), encoded by WP_026800055.1.
- H+ [periplasm] + Ammonium [periplasm] -> H+ [cytosol] + Ammonium [cytosol]. Ammonia ireversible transport (periplasm), encoded by WP_036768935.1.
- Nitrate [cytosol] + H+ [extracellular space] -> H+ [cytosol] + Nitrate [extracellular space]. Nitrate transport in via proton symport, no gene assigned.
- H+ [periplasm] + Octadecanoate (n-C18:0) [periplasm] -> H+ [cytosol] + Octadecanoate (n-C18:0) [cytosol]. Octadecanoate transport via proton symport, no gene assigned.
- ATP [cytosol] + H2O [cytosol] + Phosphate [extracellular space] -> ADP [cytosol] + H+ [cytosol] + 2 Phosphate [cytosol]. Phosphate transport via ABC system (EC 3.6.3.27), encoded by WP_026801031.1 or (WP_026801011.1 and WP_026801012.1 and WP_026801013.1 and WP_026801014.1).
- 3 Sodium [extracellular space] + Phosphate [extracellular space] -> 3 Sodium [cytosol] + Phosphate [cytosol]. Phosphate transport in/out via three Na+ symporter, encoded by WP_026802156.1.
- ATP [cytosol] + H2O [cytosol] + L-Proline [extracellular space] -> ADP [cytosol] + H+ [cytosol] + Phosphate [cytosol] + L-Proline [cytosol]. L-proline transport via ABC system, encoded by WP_026799286.1 and WP_026799287.1.
- H+ [extracellular space] + Raffinose [extracellular space] -> H+ [cytosol] + Raffinose [cytosol]. Raffinose transport in via proton symport, no gene assigned.
- H+ [extracellular space] + Riboflavin [extracellular space] -> H+ [cytosol] + Riboflavin [cytosol]. Riboflavin transport in via proton symport, encoded by WP_026801396.1.
- H+ [extracellular space] + Sulfate [extracellular space] -> H+ [cytosol] + Sulfate [cytosol]. Sulfate transport in via proton symport, encoded by WP_026800333.1 or WP_026801272.1.
- Sulfur [extracellular space] <-> Sulfur [cytosol]. Sulfur diffusion, spontaneous (no gene).
- Phosphoenolpyruvate [cytosol] + Sucrose [extracellular space] -> Pyruvate [cytosol] + Sucrose 6-phosphate [cytosol]. Sucrose transport via PEP:Pyr PTS, encoded by WP_026799108.1 and WP_026799949.1 and WP_026799950.1.
- ATP [cytosol] + H2O [cytosol] + Taurine [extracellular space] -> ADP [cytosol] + H+ [cytosol] + Phosphate [cytosol] + Taurine [cytosol]. Taurine transport via ABC system (EC 3.6.3.36), no gene assigned.
- H+ [extracellular space] + Thymidine [extracellular space] -> H+ [cytosol] + Thymidine [cytosol]. Thymidine transport in via proton symport, encoded by WP_026799457.1 or WP_026801158.1 or WP_081658199.1.
- Phosphoenolpyruvate [cytosol] + Trehalose [extracellular space] -> Pyruvate [cytosol] + Alpha,alpha'-Trehalose 6-phosphate [cytosol]. Trehalose transport via PEP:Pyr PTS (EC 2.7.1.69), encoded by WP_026799949.1 and WP_026799950.1 and WP_026799963.1.
- H+ [extracellular space] + L-Tryptophan [extracellular space] <-> H+ [cytosol] + L-Tryptophan [cytosol]. L tryptophan reversible transport via proton symport, encoded by WP_036769509.1.
- H+ [extracellular space] + Uracil [extracellular space] -> H+ [cytosol] + Uracil [cytosol]. Uracil transport in via proton symport, encoded by WP_026799704.1 or WP_036769180.1.
- H+ [extracellular space] + Urate [extracellular space] <-> H+ [cytosol] + Urate [cytosol]. Urate permease, encoded by WP_026801393.1.
- H+ [extracellular space] + L-Valine [extracellular space] <-> H+ [cytosol] + L-Valine [cytosol]. L valine reversible transport via proton symport, encoded by WP_036768780.1.
- H+ [extracellular space] + Xanthine [extracellular space] -> H+ [cytosol] + Xanthine [cytosol]. Xanthine transport in via proton symport, encoded by WP_026801393.1.
- ATP [cytosol] + H2O [cytosol] + D-Xylose [extracellular space] -> ADP [cytosol] + H+ [cytosol] + Phosphate [cytosol] + D-Xylose [cytosol]. D-xylose transport via ABC system, encoded by WP_026799179.1 and WP_026799181.1 and WP_026799182.1.
- H+ [extracellular space] + D-Xylose [extracellular space] -> H+ [cytosol] + D-Xylose [cytosol]. D-xylose transport in via proton symport, encoded by WP_026799730.1.
- ATP [cytosol] + H2O [cytosol] + D-Ribose [extracellular space] -> ADP [cytosol] + H+ [cytosol] + Phosphate [cytosol] + D-Ribose [cytosol]. D-ribose transport via ABC system (EC 3.6.3.17), encoded by WP_026801201.1 and WP_026801202.1 and WP_026801203.1 and WP_026801204.1.
- ATP [cytosol] + H2O [cytosol] + D-Ribose [cytosol] -> ADP [cytosol] + H+ [cytosol] + Phosphate [cytosol] + D-Ribose [extracellular space]. D ribose transport out via ABC system, encoded by WP_026801201.1 and WP_026801202.1 and WP_026801203.1 and WP_026801204.1.
- Zinc [cytosol] + H+ [extracellular space] + Potassium [extracellular space] -> H+ [cytosol] + Potassium [cytosol] + Zinc [extracellular space]. Zinc transport out via antiport, encoded by WP_026801788.1.
- ATP [cytosol] + H2O [cytosol] + Zinc [extracellular space] -> ADP [cytosol] + H+ [cytosol] + Phosphate [cytosol] + Zinc [cytosol]. Zinc transport via ABC system (EC 3.6.3.5), encoded by WP_026800989.1 or (WP_026799909.1 and WP_026799910.1).

Genes: WP_026801158.1, WP_081658199.1, WP_026798913.1, WP_026798912.1, WP_026800120.1, WP_026800594.1, WP_036769300.1, WP_026800065.1, WP_081658274.1, WP_026801788.1, WP_026799286.1, WP_026799287.1, WP_026801480.1, WP_026801481.1, WP_026801482.1, WP_026799905.1, WP_026799457.1, WP_026799119.1, WP_026800068.1, WP_026800082.1, WP_026800194.1, WP_026800536.1, WP_026800537.1, WP_026800538.1, WP_026799220.1, WP_026802071.1, WP_026800825.1, WP_026799948.1, WP_026799949.1, WP_026799950.1, WP_026798843.1, WP_026800786.1, WP_026800788.1, WP_051239905.1, WP_026802026.1, WP_026802027.1, WP_026800034.1, WP_026800279.1, WP_026800280.1, WP_026800281.1, WP_026799151.1, WP_026800801.1, WP_036768879.1, WP_026800170.1, WP_026800172.1, WP_026800301.1, WP_051239779.1, WP_026799019.1, WP_036768780.1, WP_026801391.1, WP_026800080.1, WP_026800233.1, WP_026800234.1, WP_026800235.1, WP_026800978.1, WP_026800979.1, WP_026800980.1, WP_026800164.1, WP_026800166.1, WP_026800167.1, WP_026800165.1, WP_026800176.1, WP_026800668.1, WP_026800989.1, WP_026799909.1, WP_026799910.1, WP_026800055.1, WP_036768935.1, WP_026801031.1, WP_026801011.1, WP_026801012.1, WP_026801013.1, WP_026801014.1, WP_026802156.1, WP_026801201.1, WP_026801202.1, WP_026801203.1, WP_026801204.1, WP_026801396.1, WP_026800333.1, WP_026801272.1, WP_026799108.1, WP_026799963.1, WP_036769509.1, WP_026799704.1, WP_036769180.1, WP_026801393.1, WP_026799179.1, WP_026799181.1, WP_026799182.1, WP_026799730.1

Subsystem: Transport